Glycolysis in Egicoccus halophilus

Class: Carbohydrate degradation. Proteins placed by automatic annotation (unreviewed entries).

Sub-pathway: D-glyceraldehyde 3-phosphate and glycerone phosphate from D-glucose
Step 2 of 4: glucose-6-phosphate isomerase (EC 5.3.1.9). Genes: pgi (GCM10011354_28750, A0A8J3AA93)
  alpha-D-glucose 6-phosphate = beta-D-fructose 6-phosphate [RHEA:11816]
Step 3 of 4: 6-phosphofructokinase (EC 2.7.1.11). Genes: GCM10011354_35040 (A0A8J3AAY9), pfkA (GCM10011354_11850, A0A8J3ETD6)
  beta-D-fructose 6-phosphate + ATP = beta-D-fructose 1,6-bisphosphate + ADP + H(+) [RHEA:16109]
Step 4 of 4: fructose-bisphosphate aldolase (EC 4.1.2.13). Genes: fbaA (GCM10011354_14580, A0A8J3ETF8)
  beta-D-fructose 1,6-bisphosphate = D-glyceraldehyde 3-phosphate + dihydroxyacetone phosphate [RHEA:14729]

Sub-pathway: D-glyceraldehyde 3-phosphate from glycerone phosphate
Step 1 of 1: triose-phosphate isomerase (EC 5.3.1.1). Genes: tpiA (GCM10011354_09450, A0A8J3ET55)
  D-glyceraldehyde 3-phosphate = dihydroxyacetone phosphate [RHEA:18585]

Sub-pathway: pyruvate from D-glyceraldehyde 3-phosphate
Step 2 of 5: phosphoglycerate kinase (EC 2.7.2.3). Genes: pgk (GCM10011354_09440, A0A8J3ADA3)
  (2R)-3-phosphoglycerate + ATP = (2R)-3-phospho-glyceroyl phosphate + ADP [RHEA:14801]
Step 3 of 5: phosphoglycerate mutase (2,3-diphosphoglycerate-dependent) (EC 5.4.2.11); phosphoglycerate mutase (2,3-diphosphoglycerate-independent) (EC 5.4.2.12). Genes: gpmA2 (GCM10011354_10110, A0A8J3A6L6)
  (2R)-2-phosphoglycerate = (2R)-3-phosphoglycerate [RHEA:15901]
Step 4 of 5: phosphopyruvate hydratase (EC 4.2.1.11). Genes: eno1 (GCM10011354_05640, A0A8J3A5M9)
  (2R)-2-phosphoglycerate = phosphoenolpyruvate + H2O [RHEA:10164]
Step 5 of 5: pyruvate kinase (EC 2.7.1.40). Genes: GCM10011354_31440 (A0A8J3AAB9)
  pyruvate + ATP = phosphoenolpyruvate + ADP + H(+) [RHEA:18157]

Not placed at a step:
Other members. Genes: pfk-2 (GCM10011354_33340, A0A8J3AD05)
